Anaplerotic Reactions in Streptomyces flavidovirens DSM 40150
Subsystem of EMBL GEMs Streptomyces flavidovirens DSM 40150, a genome-scale metabolic model of Streptomyces flavidovirens DSM 40150. It holds 7 reactions and 7 genes.
The model file names no subsystems; reactions are grouped by the subsystem or pathway that their identifiers have in BiGG, VMH, KEGG or MetaCyc, so a group may be only a fragment of its pathway.

1. Malate synthase, EC 2.3.3.9
   Acetyl-CoA + Glyoxylate + H2O => CoA + H+ + L-Malate  (cytosol)
   Genes: WP_028812905.1

2. Malic enzyme (NAD), EC 1.1.1.39
   L-Malate + NAD+ => CO2 + NADH + Pyruvate  (cytosol)
   Genes: WP_028811704.1

3. Malic enzyme (NADP), EC 1.1.1.40
   L-Malate + NADP+ => CO2 + NADPH + Pyruvate  (cytosol)
   Genes: WP_028811704.1 or WP_028815324.1

4. Inorganic diphosphatase, EC 3.6.1.1
   H2O + Diphosphate => H+ + 2 Phosphate  (cytosol)
   Genes: WP_028810326.1 or WP_028810816.1

5. Inorganic triphosphatase, EC 3.6.1.25
   H2O + Inorganic triphosphate => H+ + Phosphate + Diphosphate  (cytosol)
   Genes: WP_028810816.1

6. Phosphoenolpyruvate carboxylase, EC 4.1.1.31
   CO2 + H2O + Phosphoenolpyruvate => H+ + Oxaloacetate + Phosphate  (cytosol)
   Genes: WP_028810874.1

7. Phosphoenolpyruvate carboxykinase, EC 4.1.1.49
   ATP + Oxaloacetate => ADP + CO2 + Phosphoenolpyruvate  (cytosol)
   Genes: WP_028811672.1